Protein sumoylation in Lotus japonicus

Class: Protein modification. Proteins placed by automatic annotation (unreviewed entries).

Other members. Genes: I3SR97
